Pentose phosphate pathway in Granulicella arctica

Class: Carbohydrate degradation. Proteins placed by automatic annotation (unreviewed entries).

Sub-pathway: D-glyceraldehyde 3-phosphate and beta-D-fructose 6-phosphate from D-ribose 5-phosphate and D-xylulose 5-phosphate (non-oxidative stage)
Step 2 of 3: transaldolase (EC 2.2.1.2). Genes: tal (HDF17_000746, A0A7Y9TFL0)
  D-sedoheptulose 7-phosphate + D-glyceraldehyde 3-phosphate = D-erythrose 4-phosphate + beta-D-fructose 6-phosphate [RHEA:17053]

Sub-pathway: D-ribulose 5-phosphate from D-glucose 6-phosphate (oxidative stage)
Step 1 of 3: glucose-6-phosphate dehydrogenase (NADP(+)) (EC 1.1.1.49); glucose-6-phosphate dehydrogenase [NAD(P)(+)] (EC 1.1.1.363). Genes: zwf (HDF17_001279, A0A7Y9PFS7), zwf (HDF17_001427, A0A7Y9PG94)
  D-glucose 6-phosphate + NADP(+) = 6-phospho-D-glucono-1,5-lactone + NADPH + H(+) [RHEA:15841]
Step 2 of 3: 6-phosphogluconolactonase (EC 3.1.1.31). Genes: pgl (HDF17_001428, A0A7Y9PFW3)
  6-phospho-D-glucono-1,5-lactone + H2O = 6-phospho-D-gluconate + H(+) [RHEA:12556]
Step 3 of 3: phosphogluconate dehydrogenase (NADP(+)-dependent, decarboxylating) (EC 1.1.1.44). Genes: HDF17_000071 (A0A7Y9TEZ8)
  6-phospho-D-gluconate + NADP(+) = D-ribulose 5-phosphate + CO2 + NADPH [RHEA:10116]
